# Quorum sensing - Thermomonas aquatica
KEGG pathway thes02024
Organism: Thermomonas aquatica (Prokaryotes > Bacteria > other Gammaproteobacteria > Thermomonas)
Projected from a reference pathway through KEGG orthologs, so not all of it need apply to this organism.
Class: Cellular Processes > Cellular community - prokaryotes

[Interactions and regulation (reference wiring, genes placed by orthology)]
  FHQ07_00935 [ACSL] is linked to FHQ07_00945 [rpfC] via cis-11-Methyl-2-dodecenoic acid.
  FHQ07_00945 [rpfC] activates FHQ07_00950 [rpfG] by phosphorylation.
  FHQ07_00940 [rpfF] is linked to FHQ07_00945 [rpfC] via cis-11-Methyl-2-dodecenoic acid.
  crp/FHQ07_05280 [crp] induces expression of FHQ07_04550 [zur].

[Genes]
  hfq (FHQ07_04090): RNA chaperone Hfq [K03666]
  FHQ07_06730: anthranilate synthase component I [K01657; EC 4.1.3.27]
  FHQ07_06415: aminodeoxychorismate/anthranilate synthase component II [K01658; EC 4.1.3.27]
  FHQ07_04720: 3-deoxy-7-phosphoheptulonate synthase class II [K01626; EC 2.5.1.54]
  FHQ07_07195: response regulator [K07667]
  FHQ07_00940: enoyl-CoA hydratase [K13816]
  FHQ07_08770: M4 family metallopeptidase [K20273]
  FHQ07_00935: long-chain fatty acid--CoA ligase [K01897; EC 6.2.1.3]
  FHQ07_00945: response regulator [K10715; EC 2.7.13.3]
  FHQ07_00950: two-component system response regulator [K13815]
  FHQ07_05280: Crp/Fnr family transcriptional regulator [K10914]
  crp (FHQ07_06360): cAMP-activated global transcriptional regulator CRP [K10914]
  FHQ07_04550: transcriptional repressor [K09823]
  ribD (FHQ07_05925): bifunctional diaminohydroxyphosphoribosylaminopyrimidine deaminase/5-amino-6-(5-phosphoribosylamino)uracil reductase RibD [K11752; EC 3.5.4.26, 1.1.1.193]
  FHQ07_09455: DMT family transporter [K09936]
  FHQ07_13525: efflux transporter outer membrane subunit [K18139]
  yidC (FHQ07_08595): membrane protein insertase YidC [K03217]
  secE (FHQ07_04920): preprotein translocase subunit SecE [K03073]
  secG (FHQ07_14075): preprotein translocase subunit SecG [K03075]
  secY (FHQ07_04755): preprotein translocase subunit SecY [K03076]
  yajC (FHQ07_12340): preprotein translocase subunit YajC [K03210]
  secA (FHQ07_05780): preprotein translocase subunit SecA [K03070; EC 7.4.2.8]
  ftsY (FHQ07_12270): signal recognition particle-docking protein FtsY [K03110]
  secB (FHQ07_09235): protein-export chaperone SecB [K03071]
  FHQ07_13540: signal recognition particle protein [K03106; EC 3.6.5.4]
